Oxidative phosphorylation - Methylovorus sp. MP688
KEGG pathway mep00190
Organism: Methylovorus sp. MP688 (Prokaryotes > Bacteria > Betaproteobacteria > Methylovorus)
Genes are placed on KEGG's reference pathway by orthology. The organism may not use every step.
Class: Metabolism > Energy metabolism

[Reactions]
* Ubiquinone + NADH + H+ => Ubiquinol + NAD+. Ubiquinone + NADH + H+ + 4 H+ <=> Ubiquinol + NAD+ + 4 H+ (R11945, EC 7.1.1.2). Catalysed by NADH-quinone oxidoreductase subunit A: nuoA (MPQ_0705); NADH-quinone oxidoreductase subunit B: nuoB (MPQ_0707); NADH-quinone oxidoreductase subunit C: nuoC (MPQ_0708); NADH-quinone oxidoreductase subunit D: nuoD (MPQ_0709); NADH-quinone oxidoreductase subunit E: nuoE (MPQ_0710); NADH-quinone oxidoreductase subunit F: nuoF (MPQ_0711); NADH-quinone oxidoreductase subunit G: nuoG (MPQ_0713); NADH-quinone oxidoreductase subunit H: nuoH (MPQ_0714); NADH-quinone oxidoreductase subunit I: nuoI (MPQ_0715); NADH-quinone oxidoreductase subunit J: nuoJ (MPQ_0716); NADH-quinone oxidoreductase subunit K: nuoK (MPQ_0717); NADH-quinone oxidoreductase subunit L: nuoL (MPQ_0718); NADH-quinone oxidoreductase subunit M: nuoM (MPQ_0719); NADH-quinone oxidoreductase subunit N: nuoN (MPQ_0720).

[Other genes on the map]
* ndh (MPQ_2302): FAD-dependent pyridine nucleotide-disulfide oxidoreductase [K03885; EC 1.6.5.9]
* qcrA (MPQ_0296): ubiquinol-cytochrome c reductase, iron-sulfur subunit [K00411; EC 7.1.1.8]
* qcrB (MPQ_0297): Cytochrome b/b6 domain protein [K00412]
* cyt1 (MPQ_0298): cytochrome c1 [K00413]
* cyoE (MPQ_1278): protoheme IX farnesyltransferase [K02257; EC 2.5.1.141]
* cyoC (MPQ_1283): Cytochrome-c oxidase [K02276; EC 7.1.1.9]
* cyoB (MPQ_1286): cytochrome c oxidase, subunit I [K02274; EC 7.1.1.9]
* cyoA (MPQ_1287): cytochrome c oxidase, subunit II [K02275; EC 7.1.1.9]
* cox11 (MPQ_1285): cytochrome c oxidase assembly protein CtaG/Cox11 [K02258]
* ctaA (MPQ_1279): cytochrome oxidase assembly [K02259; EC 1.17.99.9]
* ccoN (MPQ_2093): cytochrome c oxidase, cbb3-type, subunit I [K00404; EC 7.1.1.9]
* ccoO (MPQ_2092): cytochrome c oxidase, cbb3-type, subunit II [K00405]
* cccA (MPQ_2090): cytochrome c oxidase, cbb3-type, subunit III [K00406]
* cydA (MPQ_0556): cytochrome bd ubiquinol oxidase subunit I [K00425; EC 7.1.1.7]
* MPQ_1443: cytochrome bd ubiquinol oxidase subunit I [K00425; EC 7.1.1.7]
* appB (MPQ_0555): cytochrome d ubiquinol oxidase, subunit II [K00426; EC 7.1.1.7]
* MPQ_1442: cytochrome d ubiquinol oxidase, subunit II [K00426; EC 7.1.1.7]
* MPQ_0390: cytochrome c class I [K08738]
* MPQ_1988: putative cytochrome c precursor protein [K08738]
* atpA (MPQ_2760): ATP synthase F1, alpha subunit [K02111; EC 7.1.2.2, 7.2.2.1]
* atpD (MPQ_2758): ATP synthase F1, beta subunit [K02112; EC 7.1.2.2, 7.2.2.1]
* atpG (MPQ_2759): ATP synthase F1, gamma subunit [K02115]
* atpH (MPQ_2761): ATP synthase F1, delta subunit [K02113]
* atpC (MPQ_2757): ATP synthase F1, epsilon subunit [K02114]
* atpB (MPQ_2764): ATP synthase F0, A subunit [K02108]
* atpF (MPQ_2762): ATP synthase F0, B subunit [K02109]
* ppa (MPQ_0513): Inorganic diphosphatase [K01507; EC 3.6.1.1]
* ppk (MPQ_0178): Polyphosphate kinase [K00937; EC 2.7.4.1]

[Modules complete in this genome]
* NADH:quinone oxidoreductase, prokaryotes (M00144)
* Cytochrome bc1 complex respiratory unit (M00151)
* Cytochrome c oxidase, prokaryotes (M00155)
